# RNA degradation - Conexibacter woesei
KEGG pathway cwo03018
Organism: Conexibacter woesei (Prokaryotes > Bacteria > Actinomycetota > Conexibacter)
Genes are placed on KEGG's reference pathway by orthology. The organism may not use every step.
Class: Genetic Information Processing > Folding, sorting and degradation

The correct processing, quality control and turnover of cellular RNA molecules are critical to many aspects in the expression of genetic information. In eukaryotes, two major pathways of mRNA decay exist and both pathways are initiated by poly(A) shortening of the mRNA. In the 5' to 3' pathway, this is followed by decapping which then permits the 5' to 3' exonucleolytic degradation of transcripts. In the 3' to 5' pathway, the exosome, a large multisubunit complex, plays a key role. The exosome exists in archaeal cells, too. In bacteria, endoribonuclease E, a key enzyme involved in RNA decay and processing, organizes a protein complex called degradosome. RNase E or R interacts with the phosphate-dependent exoribonuclease polynucleotide phosphorylase, DEAD-box helicases, and additional factors in the RNA-degrading complex.

[Genes]
Cwoe_5882: helicase domain protein [K08300; EC 3.1.26.12]
Cwoe_5238: enolase [K01689; EC 4.2.1.11]
Cwoe_2097: enolase [K01689; EC 4.2.1.11]
Cwoe_2755: enolase [K01689; EC 4.2.1.11]
Cwoe_3232: polyribonucleotide nucleotidyltransferase [K00962; EC 2.7.7.8]
Cwoe_4727: DEAD/DEAH box helicase domain protein [K11927; EC 5.6.2.7]
Cwoe_4583: Exoribonuclease II [K12573; EC 3.1.13.1]
Cwoe_3389: DEAD/DEAH box helicase domain protein [K05592; EC 5.6.2.7]
Cwoe_1097: DEAD/DEAH box helicase domain protein [K05592; EC 5.6.2.7]
Cwoe_3741: ATP-dependent DNA helicase, RecQ family [K03654; EC 5.6.2.4]
Cwoe_0825: ATP-dependent DNA helicase, RecQ family [K03654; EC 5.6.2.4]
Cwoe_0315: ATP-dependent DNA helicase, RecQ family [K03654; EC 5.6.2.4]
Cwoe_3794: transcription termination factor Rho [K03628]
Cwoe_3248: metal dependent phosphohydrolase [K18682; EC 3.1.-.-]
Cwoe_3238: beta-lactamase domain protein [K12574; EC 3.1.-.-]
Cwoe_0649: chaperone protein DnaK [K04043]
Cwoe_0798: chaperone protein DnaK [K04043]
Cwoe_5812: chaperonin GroEL [K04077; EC 5.6.1.7]
Cwoe_0973: Polyphosphate kinase [K00937; EC 2.7.4.1]
Cwoe_1889: polynucleotide adenylyltransferase/metal dependent phosphohydrolase [K00970; EC 2.7.7.19]
